Iron-sulfur cluster biosynthesis in Alteromonas australica

Class: Cofactor biosynthesis. Proteins placed by automatic annotation (unreviewed entries).

Member: cysteine desulfurase (EC 2.8.1.7). Genes: iscS (EP13_13010, A0A075NXX4)
  (sulfur carrier)-H + L-cysteine = (sulfur carrier)-SH + L-alanine [RHEA:43892]
